DNA replication in Roseivirga pacifica

Class: Genetic information processing. Proteins placed by automatic annotation (unreviewed entries).

Member: ribonucleoside-diphosphate reductase (EC 1.17.4.1). Genes: SAMN05216290_1329 (A0A1I0NPC8)
  a 2'-deoxyribonucleoside 5'-diphosphate + [thioredoxin]-disulfide + H2O = a ribonucleoside 5'-diphosphate + [thioredoxin]-dithiol [RHEA:23252]
Other members. Genes: SAMN05216290_1330 (A0A1I0NNI4)
